RNA processing > RNA modification > tRNA maturation > tRNA thiolation CTU1-URM1 pathway > mercaptopyruvate sulfurtransferase (MST/RDH)
Lotus japonicus, MapMan bin assignment (MapMan store resource 543)

Identifier: 16.2.4.13.1
Parent bin: RNA processing > RNA modification > tRNA maturation > tRNA thiolation CTU1-URM1 pathway

Genes assigned to this bin (1):
- lotjagi3g1v0135300
